Pathway: RNA degradation - Corynebacterium macginleyi
KEGG pathway cmf03018
Organism: Corynebacterium macginleyi (Prokaryotes > Bacteria > Actinomycetota > Corynebacterium)
Genes are placed on KEGG's reference pathway by orthology. The organism may not use every step.
Class: Genetic Information Processing > Folding, sorting and degradation

Genes:
- GWO64_003295: translation initiation factor IF-2 N-terminal domain-containing protein [K08300; EC 3.1.26.12]
- eno (GWO64_007990): phosphopyruvate hydratase [K01689; EC 4.2.1.11]
- GWO64_004960: polyribonucleotide nucleotidyltransferase [K00962; EC 2.7.7.8]
- GWO64_007470: DEAD/DEAH box helicase [K05592; EC 5.6.2.7]
- rho (GWO64_007240): transcription termination factor Rho [K03628]
- GWO64_004985: ribonuclease J [K12574; EC 3.1.-.-]
- dnaK (GWO64_010935): molecular chaperone DnaK [K04043]
- groL (GWO64_002540): chaperonin GroEL [K04077; EC 5.6.1.7]
- groL (GWO64_010615): chaperonin GroEL [K04077; EC 5.6.1.7]
- ppk2 (GWO64_008150): polyphosphate kinase 2 [K22468; EC 2.7.4.34]
- ppk2 (GWO64_010595): polyphosphate kinase 2 [K22468; EC 2.7.4.34]
- GWO64_011830: CCA tRNA nucleotidyltransferase [K00974; EC 2.7.7.72, 3.1.3.-, 3.1.4.-]
